Organism: Mus musculus (translated from human by orthology)
Evidence: text mining, prediction, high-throughput screens or automatic expansion of pathway diagrams; not curated as such by hand

Text-mined or predicted regulation:
Transcription factors without a cited paper, each regulates transcription of [this gene product]: E2f1, Egr1, Foxa1, Gata3, Sox2, Stat1 [PAZAR, DoRothEA confidence D]; Esr1 [JASPAR, PAZAR, DoRothEA confidence C]; Ncoa3 [ReMap, DoRothEA confidence D]

Target: Cbln4
Identifier: Q8BME9
Protein name: Cerebellin-4